Organism: Smittium megazygosporum. Proteins placed by automatic annotation (unreviewed entries).

Sub-pathway: L-valine from pyruvate
Step 1 of 4: acetolactate synthase (EC 2.2.1.6). Genes: BB560_004892 (A0A2T9Z7Z9), BB560_001278 (A0A2T9ZI13)
  2 pyruvate + H(+) = (2S)-2-acetolactate + CO2 [RHEA:25249]
Step 3 of 4: dihydroxy-acid dehydratase (EC 4.2.1.9). Genes: BB560_006714 (A0A2T9Y288)
  (2R,3R)-2,3-dihydroxy-3-methylpentanoate = (S)-3-methyl-2-oxopentanoate + H2O [RHEA:27694]
  (2R)-2,3-dihydroxy-3-methylbutanoate = 3-methyl-2-oxobutanoate + H2O [RHEA:24809]

Not placed at a step:
Other members. Genes: BB560_005610 (A0A2T9Z2E5), BB560_003560 (A0A2T9ZBN0), BB560_003559 (A0A2T9ZBP3), BB560_001300 (A0A2T9ZHX2)

Pathway: L-valine biosynthesis (amino-acid biosynthesis) in Smittium megazygosporum.
